A KEGG organism pathway
Organism: Apis mellifera (honey bee) (Eukaryotes > Animals > Insects > Hymenoptera)
Derived from the reference map by orthology, which does not show that the pathway is active here.

Reaction sequence 1
1. [Protein]-L-serine => (Xyl)1 (Ser)1. UDP-D-xylose + [Protein]-L-serine <=> UDP + G00154 (R05925, EC 2.4.2.26). Catalysed by protein xylosyltransferase: oxt (413854).
2. (Xyl)1 (Ser)1 => (Gal)1 (Xyl)1 (Ser)1. UDP-D-galactose + G00154 <=> UDP + G00155 (R05926, EC 2.4.1.133). Catalysed by xylosylprotein 4-beta-galactosyltransferase: beta4GalT7 (551662).
3. (Gal)1 (Xyl)1 (Ser)1 => (Gal)2 (Xyl)1 (Ser)1. UDP-D-galactose + G00155 <=> UDP + G00156 (R05927, EC 2.4.1.134). Catalysed by galactosylxylosylprotein 3-beta-galactosyltransferase: beta3GalTII (102655877).
4. (Gal)2 (Xyl)1 (Ser)1 => (Gal)2 (GlcA)1 (Xyl)1 (Ser)1. UDP-D-glucuronate + G00156 <=> UDP + G00157 (R05928, EC 2.4.1.135). Catalysed by galactosylgalactosylxylosylprotein 3-beta-glucuronosyltransferase 3: GlcAT-I (413271).

Further reactions
(Gal)2 (GlcA)1 (GlcNAc)1 (Xyl)1 (Ser)1 => (Gal)2 (GlcA)2 (GlcNAc)1 (Xyl)1 (Ser)1. UDP-D-glucuronate + G00162 <=> UDP + G00163 (R05935, EC 2.4.1.225). Catalysed by glucuronyl/N-acetylglucosaminyl transferase EXT1: ttv (408293); glucuronyl/N-acetylglucosaminyl transferase EXT2: sotv (726216).
G00164 + UDP-D-glucuronate <=> G00165 + UDP (R10138, EC 2.4.1.225). Catalysed by glucuronyl/N-acetylglucosaminyl transferase EXT1: ttv; glucuronyl/N-acetylglucosaminyl transferase EXT2: sotv.
G00165 + UDP-N-acetyl-D-glucosamine <=> G13062 + UDP (R10139, EC 2.4.1.224). Catalysed by glucuronyl/N-acetylglucosaminyl transferase EXT1: ttv; glucuronyl/N-acetylglucosaminyl transferase EXT2: sotv.

Other genes on the map
sfl (413242): bifunctional heparan sulfate N-deacetylase/N-sulfotransferase isoform X1 [K02577; EC 3.5.1.-, 2.8.2.8]
Hsepi (410118): D-glucuronyl C5-epimerase [K01793; EC 5.1.3.17]
551445: heparin sulfate O-sulfotransferase [K02513; EC 2.8.2.-]
Hs6st (412762): heparan-sulfate 6-O-sulfotransferase 1-B [K02514; EC 2.8.2.-]
Hs3st-B (413133): heparan sulfate glucosamine 3-O-sulfotransferase 6 [K07809; EC 2.8.2.30]
Hs3st-A (412956): heparan sulfate glucosamine 3-O-sulfotransferase 1 isoform X1 [K08104; EC 2.8.2.23]

Name of this pathway: Glycosaminoglycan biosynthesis - heparan sulfate / heparin - Apis mellifera (honey bee)
KEGG pathway ame00534
Class: Metabolism > Glycan biosynthesis and metabolism

Heparan sulfate (HS) and heparin (Hep) are glycosaminoglycans with repeating disaccharide units that consist of alternating residues of alpha-D-glucosamine (GlcN) and uronic acid, the latter being either beta-D-glucuronic acid (GlcA) or alpha-L-iduronic acid (IdoA). In these sugar residues, sulfation modification may be performed at various positions. Structural studies show that Hep possesses a higher degree of sulfation than HS. The biosynthesis of HS/Hep occurs with the addition of the first GlcNAc residue by EXTL3 glycosyltransferase after completion of tetrasaccharide linkage region attached to serine residue of a core protein. The chain polymeraization is then catalyzed by EXT1 and EXT2 transferases. As the chain polymerizes, HS/Hep undergoes a series of modification reactions including N-deacetylation, N-sulfation, epimerization, and subsequently O-sulfation. As final products of biosynthesis, HS is present in the form of hepran sulfate proteoglycan (HSPG) whereas Hep exists as a sugar chain without a core protein. The proteoglycan families with HS, as well as CS (chondroitin sulfate), DS (dermatan sulfate), and KS (keratan sulfate), are composed of two main types depending on the subcellular locations: cell membrane and extracellular matrix. HS/Hep has been shown to bind to a variety of molecules, such as growth factors, chemokines, morphogens, and extracellular matrix components.

Modules complete in this genome
Glycosaminoglycan biosynthesis, linkage tetrasaccharide (M00057)
